# Lipopolysaccharide biosynthesis - Polynucleobacter sp. SHI2
KEGG pathway poly00540
Organism: Polynucleobacter sp. SHI2 (Prokaryotes > Bacteria > Betaproteobacteria > Polynucleobacter)
The steps and any description are KEGG's general ones. This genome's genes are matched to them by orthology.
Class: Metabolism > Glycan biosynthesis and metabolism

## KDO2-lipid A biosynthesis, Raetz pathway, LpxL-LpxM type (module M00060, partly present)
(1) UDP-N-acetyl-alpha-D-glucosamine => UDP-3-O-(3-hydroxytetradecanoyl)-N-acetylglucosamine. (3R)-3-Hydroxytetradecanoyl-[acyl-carrier protein] + UDP-N-acetyl-alpha-D-glucosamine <=> Acyl-carrier protein + UDP-3-O-(3-hydroxytetradecanoyl)-N-acetylglucosamine (R04567, EC 2.3.1.129). Catalysed by UDP-N-acetylglucosamine acyltransferase: lpxA (PSHI2_12410).
(2) UDP-3-O-(3-hydroxytetradecanoyl)-N-acetylglucosamine => UDP-3-O-(3-hydroxytetradecanoyl)-D-glucosamine. UDP-3-O-(3-hydroxytetradecanoyl)-N-acetylglucosamine + H2O <=> UDP-3-O-(3-hydroxytetradecanoyl)-D-glucosamine + Acetate (R04587, EC 3.5.1.108). Catalysed by UDP-3-O-[3-hydroxymyristoyl] N-acetylglucosamine deacetylase: lpxC (PSHI2_01880).
(3) UDP-3-O-(3-hydroxytetradecanoyl)-D-glucosamine => UDP-2,3-bis(3-hydroxytetradecanoyl)glucosamine. UDP-3-O-(3-hydroxytetradecanoyl)-D-glucosamine + (3R)-3-Hydroxytetradecanoyl-[acyl-carrier protein] <=> UDP-2,3-bis(3-hydroxytetradecanoyl)glucosamine + Acyl-carrier protein (R04550, EC 2.3.1.191). Catalysed by UDP-3-O-[3-hydroxymyristoyl] glucosamine N-acyltransferase: lpxD (PSHI2_12430).
(4) UDP-2,3-bis(3-hydroxytetradecanoyl)glucosamine => Lipid X. UDP-2,3-bis(3-hydroxytetradecanoyl)glucosamine + H2O <=> UMP + Lipid X (R04549, EC 3.6.1.54). Catalysed by UDP-2,3-diacylglucosamine hydrolase: lpxH (PSHI2_16100).
(5) UDP-2,3-bis(3-hydroxytetradecanoyl)glucosamine + Lipid X => Lipid A disaccharide. UDP-2,3-bis(3-hydroxytetradecanoyl)glucosamine + Lipid X <=> UDP + Lipid A disaccharide (R04606, EC 2.4.1.182). Catalysed by lipid-A-disaccharide synthase: lpxB (PSHI2_12400).
(6) Lipid A disaccharide => 2,3,2'3'-Tetrakis(3-hydroxytetradecanoyl)-D-glucosaminyl-1,6-beta-D-glucosamine 1,4'-bisphosphate. ATP + Lipid A disaccharide <=> ADP + 2,3,2'3'-Tetrakis(3-hydroxytetradecanoyl)-D-glucosaminyl-1,6-beta-D-glucosamine 1,4'-bisphosphate (R04657, EC 2.7.1.130). Catalysed by tetraacyldisaccharide 4'-kinase: lpxK (PSHI2_03380).
(7) 2,3,2'3'-Tetrakis(3-hydroxytetradecanoyl)-D-glucosaminyl-1,6-beta-D-glucosamine 1,4'-bisphosphate => 3-Deoxy-D-manno-octulosonyl-lipid IV(A). 2,3,2'3'-Tetrakis(3-hydroxytetradecanoyl)-D-glucosaminyl-1,6-beta-D-glucosamine 1,4'-bisphosphate + CMP-3-deoxy-D-manno-octulosonate <=> 3-Deoxy-D-manno-octulosonyl-lipid IV(A) + CMP (R04658, EC 2.4.99.12). Catalysed by 3-deoxy-D-manno-octulosonic-acid transferase: kdtA (PSHI2_20620).
(8) 3-Deoxy-D-manno-octulosonyl-lipid IV(A) => KDO2-lipid IVA. 3-Deoxy-D-manno-octulosonyl-lipid IV(A) + CMP-3-deoxy-D-manno-octulosonate <=> KDO2-lipid IVA + CMP (R05074, EC 2.4.99.13). Catalysed by 3-deoxy-D-manno-octulosonic-acid transferase: kdtA.
(9) KDO2-lipid IVA => Lauroyl-KDO2-lipid IV(A). Dodecanoyl-[acyl-carrier protein] + KDO2-lipid IVA <=> Lauroyl-KDO2-lipid IV(A) + Acyl-carrier protein (R05146, EC 2.3.1.241). Catalysed by Kdo2-lipid IVA lauroyltransferase/acyltransferase: PSHI2_22980, PSHI2_22990.
(10) Lauroyl-KDO2-lipid IV(A) => KDO2-lipid A. Reaction R05075. No gene is listed for this step.

## Further reactions
  Octadecanoyl-[acyl-carrier protein] + H. pylori KDO2-lipid IVA <=> Stearoyl-KDO2-lipid IVA + Acyl-carrier protein (R12193, EC 2.3.1.-). Catalysed by Kdo2-lipid IVA lauroyltransferase/acyltransferase: PSHI2_22980, PSHI2_22990.
  3-Deoxy-D-manno-octulosonyl-lipid IV(A) + CMP-3-deoxy-D-manno-octulosonate <=> Di[3-deoxy-D-manno-octulosonyl]-lipid IV(A) + CMP (R06285, EC 2.4.99.13). Catalysed by 3-deoxy-D-manno-octulosonic-acid transferase: kdtA.

## Other genes on the map
  waaC1 (PSHI2_03040): (GenBank) LPS heptosyltransferase-1 [K02841; EC 2.4.99.23]
  waaF (PSHI2_20940): (GenBank) ADP-heptose--LPS heptosyltransferase II [K02843; EC 2.4.99.24]
  PSHI2_02970: hypothetical protein [K02847; EC 2.4.99.26]
  PSHI2_05330: LPS core biosynthesis protein [K02849; EC 2.4.99.25]
